Organism: Populus trichocarpa
Source: MapMan bin assignment (PLAZA 5.0)

Genes assigned to this bin (2):
- LOC7469152 (UDP-galactose transporter 1)
- LOC7466473 (UDP-galactose transporter 1)

MapMan bin: Solute transport > carrier-mediated transport > DMT superfamily > NST-TPT group > phosphometabolite transporter (KVAG)
Identifier: 24.2.1.1.2
Parent bin: Solute transport > carrier-mediated transport > DMT superfamily > NST-TPT group
